Organism: Bradyrhizobium erythrophlei. Proteins placed by automatic annotation (unreviewed entries).

Member: ribonucleoside-diphosphate reductase (EC 1.17.4.1). Genes: SAMN05444170_6652 (A0A1M7UTL7), SAMN05444170_6653 (A0A1M7UTX7)
  a 2'-deoxyribonucleoside 5'-diphosphate + [thioredoxin]-disulfide + H2O = a ribonucleoside 5'-diphosphate + [thioredoxin]-dithiol [RHEA:23252]

Pathway: DNA replication (genetic information processing) in Bradyrhizobium erythrophlei.
